# Carbon fixation in photosynthetic organisms - Pseudoduganella plicata
KEGG pathway mpli00710
Organism: Pseudoduganella plicata (Prokaryotes > Bacteria > Betaproteobacteria > Pseudoduganella)
Derived from the reference map by orthology, which does not show that the pathway is active here.
Class: Metabolism > Energy metabolism

## CAM (Crassulacean acid metabolism), dark (module M00168, complete in this genome)
Step 1: Phosphoenolpyruvate + CO2 => Oxaloacetate. Orthophosphate + Oxaloacetate <=> H2O + Phosphoenolpyruvate + CO2 (R00345, EC 4.1.1.31). Catalysed by phosphoenolpyruvate carboxylase: E1742_25015.
Step 2: Oxaloacetate => (S)-Malate. (S)-Malate + NAD+ <=> Oxaloacetate + NADH + H+ (R00342, EC 1.1.1.37). Catalysed by malate dehydrogenase: E1742_08430.

## Reductive pentose phosphate cycle (Calvin cycle) (module M00165, partly present)
Step 1: CO2 + D-Ribulose 1,5-bisphosphate => 3-Phospho-D-glycerate. Reaction R00024. No gene is listed for this step.
Step 2: 3-Phospho-D-glycerate => 3-Phospho-D-glyceroyl phosphate. ATP + 3-Phospho-D-glycerate <=> ADP + 3-Phospho-D-glyceroyl phosphate (R01512, EC 2.7.2.3). Catalysed by phosphoglycerate kinase: E1742_13360.
Step 3: 3-Phospho-D-glyceroyl phosphate => D-Glyceraldehyde 3-phosphate. D-Glyceraldehyde 3-phosphate + Orthophosphate + NAD+ <=> 3-Phospho-D-glyceroyl phosphate + NADH + H+ (R01061, EC 1.2.1.12). Catalysed by glyceraldehyde 3-phosphate dehydrogenase (phosphorylating): gap (E1742_21905).
Step 4: D-Glyceraldehyde 3-phosphate <=> Glycerone phosphate (R01015, EC 5.3.1.1). Catalysed by triosephosphate isomerase (TIM): E1742_07665.
Step 5: D-Glyceraldehyde 3-phosphate + Glycerone phosphate => D-Fructose 1,6-bisphosphate. D-Fructose 1,6-bisphosphate <=> Glycerone phosphate + D-Glyceraldehyde 3-phosphate (R01068, EC 4.1.2.13). Catalysed by fructose-bisphosphate aldolase, class II: E1742_13350.
Step 6: D-Fructose 1,6-bisphosphate => D-Fructose 6-phosphate. D-Fructose 1,6-bisphosphate + H2O <=> D-Fructose 6-phosphate + Orthophosphate (R00762, EC 3.1.3.11). Catalysed by fructose-1,6-bisphosphatase I: E1742_11045.
Step 7: D-Fructose 6-phosphate + D-Glyceraldehyde 3-phosphate <=> D-Erythrose 4-phosphate + D-Xylulose 5-phosphate (R01067, EC 2.2.1.1). Catalysed by transketolase: tkt (E1742_21900).
Step 8: D-Erythrose 4-phosphate + Glycerone phosphate => Sedoheptulose 1,7-bisphosphate. Sedoheptulose 1,7-bisphosphate <=> Glycerone phosphate + D-Erythrose 4-phosphate (R01829, EC 4.1.2.13). Catalysed by fructose-bisphosphate aldolase, class II: E1742_13350.
Step 9: From the product of step 7: D-Erythrose 4-phosphate + D-Fructose 6-phosphate => Sedoheptulose 7-phosphate + D-Glyceraldehyde 3-phosphate. Sedoheptulose 7-phosphate + D-Glyceraldehyde 3-phosphate <=> D-Erythrose 4-phosphate + D-Fructose 6-phosphate (R08575, EC 2.2.1.2). Catalysed by transaldolase: tal (E1742_09620).
Step 10: From the product of step 8: Sedoheptulose 1,7-bisphosphate => Sedoheptulose 7-phosphate. Reaction R01845. No gene is listed for this step.
Step 11: Sedoheptulose 7-phosphate + D-Glyceraldehyde 3-phosphate <=> D-Ribose 5-phosphate + D-Xylulose 5-phosphate (R01641, EC 2.2.1.1). Catalysed by transketolase: tkt.
Step 12: D-Ribose 5-phosphate <=> D-Ribulose 5-phosphate (R01056, EC 5.3.1.6). Catalysed by ribose 5-phosphate isomerase A: rpiA (E1742_09420).
Step 13: From the product of step 11: D-Xylulose 5-phosphate => D-Ribulose 5-phosphate. D-Ribulose 5-phosphate <=> D-Xylulose 5-phosphate (R01529, EC 5.1.3.1). Catalysed by ribulose-phosphate 3-epimerase: E1742_19705.
Step 14: D-Ribulose 5-phosphate => D-Ribulose 1,5-bisphosphate. Reaction R01523. No gene is listed for this step.

## Further reactions
- (S)-Malate <=> Pyruvate + CO2. (S)-Malate + NADP+ <=> Pyruvate + CO2 + NADPH + H+ (R00216, EC 1.1.1.40). Catalysed by malate dehydrogenase (oxaloacetate-decarboxylating)(NADP+): E1742_13190, E1742_20425.

## Modules complete in this genome
- CAM (Crassulacean acid metabolism), dark (M00168)
